Organism: Aureimonas pseudogalii. Proteins placed by automatic annotation (unreviewed entries).

Member: long-chain-acyl-CoA dehydrogenase (EC 1.3.8.8); medium-chain acyl-CoA dehydrogenase (EC 1.3.8.7). Genes: GGR04_001972 (A0A7W6H4T2)
  a long-chain 2,3-saturated fatty acyl-CoA + oxidized [electron-transfer flavoprotein] + H(+) = a long-chain (2E)-enoyl-CoA + reduced [electron-transfer flavoprotein] [RHEA:17721]
  a medium-chain 2,3-saturated fatty acyl-CoA + oxidized [electron-transfer flavoprotein] + H(+) = a medium-chain (2E)-enoyl-CoA + reduced [electron-transfer flavoprotein] [RHEA:14477]
Member: 3-hydroxyacyl-CoA dehydrogenase (EC 1.1.1.35). Genes: GGR04_002308 (A0A7W6EBX5)
  a (3S)-3-hydroxyacyl-CoA + NAD(+) = a 3-oxoacyl-CoA + NADH + H(+) [RHEA:22432]

Pathway: fatty acid beta-oxidation (lipid metabolism) in Aureimonas pseudogalii.
